Cellular respiration > oxidative phosphorylation > NADH dehydrogenase complex > module N (electron input)
Tarenaya hassleriana, MapMan bin assignment (PLAZA 5.0)

Identifier: 2.4.1.1
Parent bin: Cellular respiration > oxidative phosphorylation > NADH dehydrogenase complex
Child terms with annotated genes: Cellular respiration > oxidative phosphorylation > NADH dehydrogenase complex > module N (electron input) > component NQO1 (2); Cellular respiration > oxidative phosphorylation > NADH dehydrogenase complex > module N (electron input) > component NQO2 (2); Cellular respiration > oxidative phosphorylation > NADH dehydrogenase complex > module N (electron input) > component NQO3 (2)

Cellular respiration > oxidative phosphorylation > NADH dehydrogenase complex > module N (electron input) > component NQO1 (2):
THA.LOC104818400, THA.LOC104819362

Cellular respiration > oxidative phosphorylation > NADH dehydrogenase complex > module N (electron input) > component NQO2 (2):
- THA.LOC104825981
- THA.LOC104801256

Cellular respiration > oxidative phosphorylation > NADH dehydrogenase complex > module N (electron input) > component NQO3 (2):
THA.LOC104822242 THA.LOC104805635
